A KEGG organism pathway
Organism: Ochotona princeps (American pika) (Eukaryotes > Animals > Mammals > Lagomorpha)
The steps and any description are KEGG's general ones. This genome's genes are matched to them by orthology.

[Genes]
- MRPL1 (101529157): large subunit ribosomal protein L1 [K02863]
- MRPL10 (101520358): large subunit ribosomal protein L10 [K02864]
- RPL10A (101523057): large subunit ribosomal protein L10Ae [K02865]
- 101530747: large subunit ribosomal protein L10Ae [K02865]
- RPL10L (101523357): large subunit ribosomal protein L10e [K02866]
- RPL10 (101525563): large subunit ribosomal protein L10e [K02866]
- MRPL11 (101529665): large subunit ribosomal protein L11 [K02867]
- 101518292: large subunit ribosomal protein L11e [K02868]
- RPL11 (101528251): large subunit ribosomal protein L11e [K02868]
- MRPL13 (101529024): large subunit ribosomal protein L13 [K02871]
- 101520799: large subunit ribosomal protein L13Ae [K02872]
- RPL13A (101523473): large subunit ribosomal protein L13Ae [K02872]
- RPL13 (101534953): large subunit ribosomal protein L13e [K02873]
- MRPL14 (101523621): large subunit ribosomal protein L14 [K02874]
- 101523692: large subunit ribosomal protein L14e [K02875]
- RPL14 (101528694): large subunit ribosomal protein L14e [K02875]
- MRPL15 (101516571): large subunit ribosomal protein L15 [K02876]
- RPL15 (101520346): large subunit ribosomal protein L15e [K02877]
- 101531281: large subunit ribosomal protein L15e [K02877]
- MRPL16 (101530694): large subunit ribosomal protein L16 [K02878]
- MRPL17 (101529879): large subunit ribosomal protein L17 [K02879]
- RPL17 (101529020): large subunit ribosomal protein L17e [K02880]
- MRPL18 (101532651): large subunit ribosomal protein L18 [K02881]
- 101525579: large subunit ribosomal protein L18Ae [K02882]
- RPL18A (101531615): large subunit ribosomal protein L18Ae [K02882]
- RPL18 (101529491): large subunit ribosomal protein L18e [K02883]
- 101533884: large subunit ribosomal protein L18e [K02883]
- MRPL19 (101519699): large subunit ribosomal protein L19 [K02884]
- MRPL2 (105942107): large subunit ribosomal protein L2 [K02886]
- MRPL20 (101519417): large subunit ribosomal protein L20 [K02887]
- MRPL21 (101518260): large subunit ribosomal protein L21 [K02888]
- 101534436: large subunit ribosomal protein L21e [K02889]
- RPL21 (101536548): large subunit ribosomal protein L21e [K02889]
- MRPL22 (105941959): large subunit ribosomal protein L22 [K02890]
- RPL22 (101518420): large subunit ribosomal protein L22e [K02891]
- RPL22L1 (101525208): large subunit ribosomal protein L22e [K02891]
- MRPL23 (101525963): large subunit ribosomal protein L23 [K02892]
- 101520181: 60S ribosomal protein L23a-like [K02893]
- RPL23 (101523702): large subunit ribosomal protein L23e [K02894]
- MRPL24 (101522729): large subunit ribosomal protein L24 [K02895]
- RPL24 (101529148): large subunit ribosomal protein L24e [K02896]
- 101531352: large subunit ribosomal protein L24e [K02896]
- RSL24D1 (101536717): large subunit ribosomal protein L24e [K02896]
- 101536741: large subunit ribosomal protein L24e [K02896]
- RPL26 (101522665): large subunit ribosomal protein L26e [K02898]
- MRPL27 (101528725): large subunit ribosomal protein L27 [K02899]
- RPL27A (101522896): 60S ribosomal protein L27a [K02900]
- 105941884: 60S ribosomal protein L27-like [K02901]
- MRPL28 (101533449): large subunit ribosomal protein L28 [K02902]
- 101516433: large subunit ribosomal protein L28e [K02903]
- RPL28 (101530892): large subunit ribosomal protein L28e [K02903]
- 101516911: large subunit ribosomal protein L29e [K02905]
- RPL29 (101517384): large subunit ribosomal protein L29e [K02905]
- MRPL3 (101526737): large subunit ribosomal protein L3 [K02906]
- MRPL32 (101521137): large subunit ribosomal protein L32 [K02911]
- RPL32 (101534941): 60S ribosomal protein L32 [K02912]
- MRPL33 (101520982): large subunit ribosomal protein L33 [K02913]
- MRPL34 (101535596): large subunit ribosomal protein L34 [K02914]
- MRPL35 (101524646): large subunit ribosomal protein L35 [K02916]
- RPL35A (101524214): large subunit ribosomal protein L35Ae [K02917]
- 101534835: large subunit ribosomal protein L35Ae [K02917]
- 101526945: 60S ribosomal protein L35-like [K02918]
- 101532943: 60S ribosomal protein L35-like [K02918]
- RPL36 (101524827): 60S ribosomal protein L36 [K02920]
- 101526479: 60S ribosomal protein L37-like [K02922]
- RPL37 (101536488): 60S ribosomal protein L37 [K02922]
- RPL3L (101518102): large subunit ribosomal protein L3e [K02925]
- RPL3 (101522486): large subunit ribosomal protein L3e [K02925]
- MRPL4 (101533046): large subunit ribosomal protein L4 [K02926]
- RPL4 (101533383): large subunit ribosomal protein L4e [K02930]
- RPL5 (101519254): large subunit ribosomal protein L5e [K02932]
- 101532704: large subunit ribosomal protein L5e [K02932]
- RPL6 (101529896): 60S ribosomal protein L6 [K02934]
- MRPL12 (101532401): large subunit ribosomal protein L7/L12 [K02935]
- RPL7A (101518966): large subunit ribosomal protein L7Ae [K02936]
- 101529416: large subunit ribosomal protein L7e [K02937]
- RPL7 (101536590): large subunit ribosomal protein L7e [K02937]
- RPL8 (101534699): large subunit ribosomal protein L8e [K02938]
- MRPL9 (101534636): large subunit ribosomal protein L9 [K02939]
- RPL9 (101521929): large subunit ribosomal protein L9e [K02940]
- RPLP0 (101521644): large subunit ribosomal protein LP0 [K02941]
- 101526461: 60S acidic ribosomal protein P1-like [K02942]
- RPLP1 (101529168): 60S acidic ribosomal protein P1 isoform X2 [K02942]
- MRPS10 (101536519): small subunit ribosomal protein S10 [K02946]
- 101517706: 40S ribosomal protein S11-like [K02949]
- 101528749: LOW QUALITY PROTEIN: 40S ribosomal protein S11-like [K02949]
- RPS11 (101529492): 40S ribosomal protein S11 [K02949]
- 105941587: LOW QUALITY PROTEIN: 40S ribosomal protein S11-like [K02949]
- MRPS12 (101521508): small subunit ribosomal protein S12 [K02950]
- RPS13 (101519307): small subunit ribosomal protein S13e [K02953]
- MRPS14 (101525784): small subunit ribosomal protein S14 [K02954]
- 101528454: small subunit ribosomal protein S14 [K02954]
- 101516957: 40S ribosomal protein S14-like [K02955]
- RPS14 (101535703): 40S ribosomal protein S14 isoform X1 [K02955]
- MRPS15 (101517921): small subunit ribosomal protein S15 [K02956]
- RPS15 (101532804): small subunit ribosomal protein S15e [K02958]
- MRPS16 (101519850): small subunit ribosomal protein S16 [K02959]
- 101526921: small subunit ribosomal protein S16 [K02959]
- RPS16 (101524985): small subunit ribosomal protein S16e [K02960]
- 101531210: small subunit ribosomal protein S16e [K02960]
- MRPS17 (101523741): small subunit ribosomal protein S17 [K02961]
- MRPS18A (101522815): small subunit ribosomal protein S18 [K02963]
- MRPS18C (101529965): small subunit ribosomal protein S18 [K02963]
- RPS19 (101527428): small subunit ribosomal protein S19e [K02966]
- MRPS2 (101516294): small subunit ribosomal protein S2 [K02967]
- 101518795: 40S ribosomal protein S20-like [K02969]
- 101533699: 40S ribosomal protein S20-like [K02969]
- MRPS21 (101522806): small subunit ribosomal protein S21 [K02970]
- 118758216: small subunit ribosomal protein S21 [K02970]
- RPS21 (101527556): small subunit ribosomal protein S21e [K02971]
- RPS23 (101521317): small subunit ribosomal protein S23e [K02973]
- RPS24 (101521794): small subunit ribosomal protein S24e [K02974]
- 118760462: small subunit ribosomal protein S24e [K02974]
- RPS26 (101535707): small subunit ribosomal protein S26e [K02976]
- 101519104: ubiquitin-40S ribosomal protein S27a-like [K02977]
- RPS27A (101526637): ubiquitin-40S ribosomal protein S27a [K02977]
- 101535232: ubiquitin-like [K02977]
- 101522754: 40S ribosomal protein S28-like [K02979]
- 118759672: 40S ribosomal protein S29 [K02980]
- 118760475: 40S ribosomal protein S29-like [K02980]
- RPS2 (101518587): small subunit ribosomal protein S2e [K02981]
- 101533962: small subunit ribosomal protein S2e [K02981]
- FAU (101533779): small subunit ribosomal protein S30e [K02983]
- 101536196: small subunit ribosomal protein S30e [K02983]
- 101524291: LOW QUALITY PROTEIN: 40S ribosomal protein S3a-like [K02984]
- RPS3 (101532784): small subunit ribosomal protein S3e [K02985]
- 105942146: small subunit ribosomal protein S3e [K02985]
- RPS4X (101527665): small subunit ribosomal protein S4e [K02987]
- 101529271: small subunit ribosomal protein S4e [K02987]
- MRPS5 (101531114): small subunit ribosomal protein S5 [K02988]
- RPS5 (101528354): small subunit ribosomal protein S5e [K02989]
- MRPS6 (101526432): small subunit ribosomal protein S6 [K02990]
- RPS6 (101529521): 40S ribosomal protein S6 [K02991]
- MRPS7 (101531680): small subunit ribosomal protein S7 [K02992]
- RPS7 (101516170): small subunit ribosomal protein S7e [K02993]
- RPS8 (101520476): small subunit ribosomal protein S8e [K02995]
- MRPS9 (101517512): small subunit ribosomal protein S9 [K02996]
- RPS9 (101533853): small subunit ribosomal protein S9e [K02997]
- RPSA (101527703): small subunit ribosomal protein SAe [K02998]
- 101533180: small subunit ribosomal protein SAe [K02998]
- RACK1 (101531895): receptor of activated protein C kinase 1 [K14753]
- MRPL58 (101534736): peptidyl-tRNA hydrolase ICT1, mitochondrial isoform X1 [K15033; EC 3.1.1.29]
- MRPS18B (101523402): 28S ribosomal protein S18b, mitochondrial isoform X1 [K16174]
- AURKAIP1 (101529914): aurora kinase A-interacting protein isoform X2 [K16830]
- MRPS23 (101520845): small subunit ribosomal protein S23 [K17402]
- MRPS24 (101535273): small subunit ribosomal protein S24 [K17403]
- MRPS25 (101536238): small subunit ribosomal protein S25 [K17404]
- MRPS26 (101519360): small subunit ribosomal protein S26 [K17405]
- MRPS27 (101528224): small subunit ribosomal protein S27 [K17406]
- MRPS28 (101536189): small subunit ribosomal protein S28 [K17407]
- DAP3 (101536103): small subunit ribosomal protein S29 [K17408]
- MRPS30 (101525180): small subunit ribosomal protein S30 [K17409]
- MRPS33 (101525942): small subunit ribosomal protein S33 [K17411]
- MRPS34 (101520214): small subunit ribosomal protein S34 [K17412]
- MRPS35 (101527328): small subunit ribosomal protein S35 [K17413]
- KGD4 (101519033): small subunit ribosomal protein S36 [K17414]
- MRPL37 (101527314): large subunit ribosomal protein L37 [K17418]
- MRPL38 (101528493): large subunit ribosomal protein L38 [K17419]
- 101528219: large subunit ribosomal protein L39 [K17420]
- MRPL39 (101532871): large subunit ribosomal protein L39 [K17420]
- MRPL41 (101522894): large subunit ribosomal protein L41 [K17422]
- 101521070: large subunit ribosomal protein L42 [K17423]
- MRPL42 (101535451): large subunit ribosomal protein L42 [K17423]
- MRPL43 (101535091): large subunit ribosomal protein L43 [K17424]
- MRPL44 (105941606): large subunit ribosomal protein L44 [K17425; EC 3.1.26.-]
- MRPL46 (101516605): large subunit ribosomal protein L46 [K17427]
- MRPL47 (101530302): large subunit ribosomal protein L47 [K17428]
- MRPL48 (101529962): large subunit ribosomal protein L48 [K17429]
- MRPL49 (101530731): large subunit ribosomal protein L49 [K17430]
- 101525190: large subunit ribosomal protein L50 [K17431]
- MRPL50 (101531244): large subunit ribosomal protein L50 [K17431]
- MRPL51 (101531694): large subunit ribosomal protein L51 [K17432]
- MRPL52 (101524607): large subunit ribosomal protein L52 [K17433]
- MRPL54 (101524747): large subunit ribosomal protein L54 [K17435]
- MRPL55 (101535933): large subunit ribosomal protein L55 [K17436]
- PTCD3 (101525051): pentatricopeptide repeat domain-containing protein 3 (small subunit ribosomal protein S39) [K17659]
- KEG02_r02 (64986460): mitochondrial 12S ribosomal RNA [K26191]
- KEG02_r01 (64986462): mitochondrial 16S ribosomal RNA [K26192]

The pathway described above: Ribosome - Ochotona princeps (American pika)
KEGG pathway opi03010
Class: Genetic Information Processing > Translation
